Organism: Treponema primitia ZAS-2. Proteins placed by automatic annotation (unreviewed entries).

Sub-pathway: D-glyceraldehyde 3-phosphate and glycerone phosphate from D-glucose
Step 1 of 4: hexokinase (EC 2.7.1.1). Genes: TREPR_1339 (F5YQU9)
  D-fructose + ATP = D-fructose 6-phosphate + ADP + H(+) [RHEA:16125]
Step 2 of 4: glucose-6-phosphate isomerase (EC 5.3.1.9). Genes: pgi (TREPR_2249, F5YIF4)
  alpha-D-glucose 6-phosphate = beta-D-fructose 6-phosphate [RHEA:11816]
Step 3 of 4: diphosphate--fructose-6-phosphate 1-phosphotransferase (EC 2.7.1.90). Genes: pfp (TREPR_1621, F5YNS2)
  beta-D-fructose 6-phosphate + diphosphate = beta-D-fructose 1,6-bisphosphate + phosphate + H(+) [RHEA:13613]
Step 3 of 4: 6-phosphofructokinase (EC 2.7.1.11). Genes: pfkA (TREPR_3551, F5YIC2)
  beta-D-fructose 6-phosphate + ATP = beta-D-fructose 1,6-bisphosphate + ADP + H(+) [RHEA:16109]
Step 3 of 4: 6-phosphofructokinase (EC 2.7.1.11); diphosphate--fructose-6-phosphate 1-phosphotransferase (EC 2.7.1.90). Genes: pfkA (TREPR_0608, F5YKN3)
  beta-D-fructose 6-phosphate + ATP = beta-D-fructose 1,6-bisphosphate + ADP + H(+) [RHEA:16109]
  beta-D-fructose 6-phosphate + diphosphate = beta-D-fructose 1,6-bisphosphate + phosphate + H(+) [RHEA:13613]

Sub-pathway: D-glyceraldehyde 3-phosphate from glycerone phosphate
Step 1 of 1: triose-phosphate isomerase (EC 5.3.1.1). Genes: tpiA (TREPR_2452, F5YH51)
  D-glyceraldehyde 3-phosphate = dihydroxyacetone phosphate [RHEA:18585]

Sub-pathway: pyruvate from D-glyceraldehyde 3-phosphate
Step 2 of 5: phosphoglycerate kinase (EC 2.7.2.3). Genes: pgk_1 (TREPR_2453, F5YH50), pgk_2 (TREPR_0395, F5YMA7)
  (2R)-3-phosphoglycerate + ATP = (2R)-3-phospho-glyceroyl phosphate + ADP [RHEA:14801]
Step 3 of 5: phosphoglycerate mutase (2,3-diphosphoglycerate-dependent) (EC 5.4.2.11); phosphoglycerate mutase (2,3-diphosphoglycerate-independent) (EC 5.4.2.12). Genes: gpmI (TREPR_2434, F5YHE8)
  (2R)-2-phosphoglycerate = (2R)-3-phosphoglycerate [RHEA:15901]
Step 4 of 5: phosphopyruvate hydratase (EC 4.2.1.11). Genes: eno (TREPR_0776, F5YJB7)
  (2R)-2-phosphoglycerate = phosphoenolpyruvate + H2O [RHEA:10164]
Step 5 of 5: pyruvate kinase (EC 2.7.1.40). Genes: pyk (TREPR_0649, F5YK37)
  pyruvate + ATP = phosphoenolpyruvate + ADP + H(+) [RHEA:18157]

Pathway: glycolysis (carbohydrate degradation) in Treponema primitia ZAS-2.
